CTP biosynthesis via de novo pathway in Sinorhizobium mexicanum

Class: Pyrimidine metabolism. Proteins placed by automatic annotation (unreviewed entries).

Sub-pathway: UDP from UMP (UMPK route)
Step 1 of 1: UMP kinase (EC 2.7.4.22). Genes: pyrH (FKV68_08035, A0A859QME3)
  UMP + ATP = UDP + ADP [RHEA:24400]

Sub-pathway: CTP from UDP
Step 2 of 2: CTP synthase (glutamine hydrolyzing) (EC 6.3.4.2). Genes: pyrG (FKV68_07755, A0A859QCS7)
  UTP + L-glutamine + ATP + H2O = CTP + L-glutamate + ADP + phosphate + 2 H(+) [RHEA:26426]
  L-glutamine + H2O = L-glutamate + NH4(+) [RHEA:15889]
  UTP + NH4(+) + ATP = CTP + ADP + phosphate + 2 H(+) [RHEA:16597]
